EMBL GEMs Gordonia polyisoprenivorans VH2: Glycerophospholipid metabolism
Organism: Gordonia polyisoprenivorans VH2
93 reactions and 21 genes.
The model file names no subsystems; reactions are grouped by the subsystem or pathway that their identifiers have in BiGG, VMH, KEGG or MetaCyc, so a group may be only a fragment of its pathway.

1. 2-acyl-glycerophospho-ethanolamine acyltransferase (n-C14:0)
   2-Acyl-sn-glycero-3-phosphoethanolamine (n-C14:0) + ATP + Tetradecanoate (n-C14:0) -> AMP + Phosphatidylethanolamine (ditetradecanoyl, n-C14:0) + Diphosphate  (cytosol)
   Genes: GPOL_RS15295 or GPOL_RS19085

2. 2-acyl-glycerophospho-glycerol acyltransferase (n-C14:0)
   2-Acyl-sn-glycero-3-phosphoglycerol (n-C14:0) + ATP + Tetradecanoate (n-C14:0) -> AMP + Phosphatidylglycerol (ditetradecanoyl, n-C14:0) + Diphosphate  (cytosol)
   Genes: GPOL_RS15295 or GPOL_RS19085

3. Acyl-(acyl carrier protein):phosphate acyltransferase (C12:0)
   Dodecanoyl-ACP (n-C12:0ACP) + H+ + Phosphate -> Acyl carrier protein + Dodecanoly-phosphate (n-C12:0)  (cytosol)

4. Acylphosphatase (C12:0)
   Dodecanoly-phosphate (n-C12:0) + H2O -> Dodecanoate (n-C12:0) + 2 H+ + Phosphate  (cytosol)
   Genes: GPOL_RS09890

5. 2-acyl-glycerophospho-ethanolamine acyltransferase (n-C12:0)
   2-Acyl-sn-glycero-3-phosphoethanolamine (n-C12:0) + ATP + Dodecanoate (n-C12:0) -> AMP + Phosphatidylethanolamine (didodecanoyl, n-C12:0) + Diphosphate  (cytosol)
   Genes: GPOL_RS15295 or GPOL_RS19085

6. 2-acyl-glycerophospho-glycerol acyltransferase (n-C12:0)
   2-Acyl-sn-glycero-3-phosphoglycerol (n-C12:0) + ATP + Dodecanoate (n-C12:0) -> AMP + Phosphatidylglycerol (didodecanoyl, n-C12:0) + Diphosphate  (cytosol)
   Genes: GPOL_RS15295 or GPOL_RS19085

7. Acyl-(acyl carrier protein):phosphate acyltransferase (C14:1)
   H+ + Phosphate + Cis-tetradec-7-enoyl-[acyl-carrier protein] (n-C14:1) -> Acyl carrier protein + Tetradecanoyl-phosphate (n-C14:1)  (cytosol)

8. Acylphosphatase (C14:1)
   H2O + Tetradecanoyl-phosphate (n-C14:1) -> 2 H+ + Phosphate + Tetradecenoate (n-C14:1)  (cytosol)
   Genes: GPOL_RS09890

9. 2-acyl-glycerophospho-ethanolamine acyltransferase (n-C14:1)
   2-Acyl-sn-glycero-3-phosphoethanolamine (n-C14:1) + ATP + Tetradecenoate (n-C14:1) -> AMP + Phosphatidylethanolamine (ditetradec-7-enoyl, n-C14:1) + Diphosphate  (cytosol)
   Genes: GPOL_RS15295 or GPOL_RS19085

10. 2-acyl-glycerophospho-glycerol acyltransferase (n-C14:1)
   2-Acyl-sn-glycero-3-phosphoglycerol (n-C14:1) + ATP + Tetradecenoate (n-C14:1) -> AMP + Phosphatidylglycerol (ditetradec-7-enoyl, n-C14:1) + Diphosphate  (cytosol)
   Genes: GPOL_RS15295 or GPOL_RS19085

11. Acyl-(acyl carrier protein):phosphate acyltransferase (C18:1)
   H+ + Cis-octadec-11-enoyl-[acyl-carrier protein] (n-C18:1) + Phosphate -> Acyl carrier protein + Octadecanoyl-phosphate (n-C18:1)  (cytosol)

12. Acylphosphatase (C18:1)
   H2O + Octadecanoyl-phosphate (n-C18:1) -> 2 H+ + Octadecenoate (n-C18:1) + Phosphate  (cytosol)
   Genes: GPOL_RS09890

13. 2-acyl-glycerophospho-ethanolamine acyltransferase (n-C18:1)
   2-Acyl-sn-glycero-3-phosphoethanolamine (n-C18:1) + ATP + Octadecenoate (n-C18:1) -> AMP + Phosphatidylethanolamine (dioctadec-11-enoyl, n-C18:1) + Diphosphate  (cytosol)
   Genes: GPOL_RS15295 or GPOL_RS19085

14. 2-acyl-glycerophospho-glycerol acyltransferase (n-C18:1)
   2-Acyl-sn-glycero-3-phosphoglycerol (n-C18:1) + ATP + Octadecenoate (n-C18:1) -> AMP + Phosphatidylglycerol (dioctadec-11-enoyl, n-C18:1) + Diphosphate  (cytosol)
   Genes: GPOL_RS15295 or GPOL_RS19085

15. Aldose reductase (acetol)
   Acetol + H+ + NADH -> (R)-Propane-1,2-diol + NAD+  (cytosol)

16. Diacylglycerol kinase (n-C18:0)
   1,2-Diacyl-sn-glycerol (dioctadecanoyl, n-C18:0) + ATP -> ADP + H+ + 1,2-dioctadecanoyl-sn-glycerol 3-phosphate  (cytosol)

17. CDP-diacylglycerol synthetase (n-C18:0), EC 2.7.7.41
   CTP + H+ + 1,2-dioctadecanoyl-sn-glycerol 3-phosphate -> CDP-1,2-dioctadecanoylglycerol + Diphosphate  (cytosol)
   Genes: GPOL_RS10265

18. CDP-Diacylglycerol pyrophostatase (n-C18:0), EC 3.6.1.26
   CDP-1,2-dioctadecanoylglycerol + H2O -> CMP + 2 H+ + 1,2-dioctadecanoyl-sn-glycerol 3-phosphate  (cytosol)
   Genes: GPOL_RS18395

19. Phosphatidylserine syntase (n-C18:0), EC 2.7.8.8
   CDP-1,2-dioctadecanoylglycerol + L-Serine -> CMP + H+ + Phosphatidylserine (dioctadecanoyl, n-C18:0)  (cytosol)
   Genes: GPOL_RS04265

20. Phosphatidylserine decarboxylase (n-C18:0), EC 4.1.1.65
   H+ + Phosphatidylserine (dioctadecanoyl, n-C18:0) -> CO2 + Phosphatidylethanolamine (dioctadecanoyl, n-C18:0)  (cytosol)
   Genes: GPOL_RS04270

21. Lysophospholipase L2 (2-acylglycerophosphotidate, n-C12:0), EC 3.1.1.5
   2-dodecanoyl-sn-glycerol 3-phosphate + H2O -> Dodecanoate (n-C12:0) + Glycerol 3-phosphate + 2 H+  (cytosol)

22. Glycerol-3-phosphate acyltransferase (C12:0), EC 2.3.1.15
   Dodecanoyl-ACP (n-C12:0ACP) + Glycerol 3-phosphate -> 1-dodecanoyl-sn-glycerol 3-phosphate + Acyl carrier protein  (cytosol)

23. 1-tetradecanoyl-sn-glycerol 3-phosphate O-acyltransferase (n-C12:0), EC 2.3.1.51
   1-dodecanoyl-sn-glycerol 3-phosphate + Dodecanoyl-ACP (n-C12:0ACP) -> Acyl carrier protein + 1,2-didodecanoyl-sn-glycerol 3-phosphate  (cytosol)
   Genes: GPOL_RS15295

24. CDP-diacylglycerol synthetase (n-C12:0), EC 2.7.7.41
   CTP + H+ + 1,2-didodecanoyl-sn-glycerol 3-phosphate -> CDP-1,2-didodecanoylglycerol + Diphosphate  (cytosol)
   Genes: GPOL_RS10265

25. CDP-Diacylglycerol pyrophostatase (n-C12:0), EC 3.6.1.26
   CDP-1,2-didodecanoylglycerol + H2O -> CMP + 2 H+ + 1,2-didodecanoyl-sn-glycerol 3-phosphate  (cytosol)
   Genes: GPOL_RS18395

26. Glycerol-3-phosphate acyltransferase (C14:0), EC 2.3.1.15
   Glycerol 3-phosphate + Myristoyl-ACP (n-C14:0ACP) -> 1-tetradecanoyl-sn-glycerol 3-phosphate + Acyl carrier protein  (cytosol)

27. 1-tetradecanoyl-sn-glycerol 3-phosphate O-acyltransferase (n-C14:0), EC 2.3.1.51
   1-tetradecanoyl-sn-glycerol 3-phosphate + Myristoyl-ACP (n-C14:0ACP) -> Acyl carrier protein + 1,2-ditetradecanoyl-sn-glycerol 3-phosphate  (cytosol)
   Genes: GPOL_RS15295

28. CDP-diacylglycerol synthetase (n-C14:0), EC 2.7.7.41
   CTP + H+ + 1,2-ditetradecanoyl-sn-glycerol 3-phosphate -> CDP-1,2-ditetradecanoylglycerol + Diphosphate  (cytosol)
   Genes: GPOL_RS10265

29. CDP-Diacylglycerol pyrophostatase (n-C14:0), EC 3.6.1.26
   CDP-1,2-ditetradecanoylglycerol + H2O -> CMP + 2 H+ + 1,2-ditetradecanoyl-sn-glycerol 3-phosphate  (cytosol)
   Genes: GPOL_RS18395

30. Glycerol-3-phosphate acyltransferase (C14:1), EC 2.3.1.15
   Glycerol 3-phosphate + Cis-tetradec-7-enoyl-[acyl-carrier protein] (n-C14:1) -> 1-tetradec-7-enoyl-sn-glycerol 3-phosphate + Acyl carrier protein  (cytosol)

31. 1-tetradec-7-enoyl-sn-glycerol 3-phosphate O-acyltransferase (n-C14:1), EC 2.3.1.51
   1-tetradec-7-enoyl-sn-glycerol 3-phosphate + Cis-tetradec-7-enoyl-[acyl-carrier protein] (n-C14:1) -> Acyl carrier protein + 1,2-ditetradec-7-enoyl-sn-glycerol 3-phosphate  (cytosol)
   Genes: GPOL_RS15295

32. Glycerol-3-phosphate acyltransferase (C16:0), EC 2.3.1.15
   Glycerol 3-phosphate + Palmitoyl-ACP (n-C16:0ACP) -> 1-hexadecanoyl-sn-glycerol 3-phosphate + Acyl carrier protein  (cytosol)
   Genes: GPOL_RS14620 or GPOL_RS25140

33. 1-hexadecanoyl-sn-glycerol 3-phosphate O-acyltransferase (n-C16:0), EC 2.3.1.51
   1-hexadecanoyl-sn-glycerol 3-phosphate + Palmitoyl-ACP (n-C16:0ACP) -> Acyl carrier protein + 1,2-dihexadecanoyl-sn-glycerol 3-phosphate  (cytosol)
   Genes: GPOL_RS14045 or GPOL_RS14615 or GPOL_RS15295

34. CDP-diacylglycerol synthetase (n-C16:0), EC 2.7.7.41
   CTP + H+ + 1,2-dihexadecanoyl-sn-glycerol 3-phosphate -> CDP-1,2-dihexadecanoylglycerol + Diphosphate  (cytosol)
   Genes: GPOL_RS10055 or GPOL_RS10265

35. CDP-Diacylglycerol pyrophostatase (n-C16:0), EC 3.6.1.26
   CDP-1,2-dihexadecanoylglycerol + H2O -> CMP + 2 H+ + 1,2-dihexadecanoyl-sn-glycerol 3-phosphate  (cytosol)
   Genes: GPOL_RS18395

36. Phosphatidate phosphatase (n-C16:0), EC 3.1.3.4
   H2O + 1,2-dihexadecanoyl-sn-glycerol 3-phosphate -> 1,2-Diacyl-sn-glycerol (dihexadecanoyl, n-C16:0) + Phosphate  (cytosol)
   Genes: WP_014359392.1

37. Diacylglycerol kinase (n-C16:0), EC 2.7.1.107
   1,2-Diacyl-sn-glycerol (dihexadecanoyl, n-C16:0) + ATP -> ADP + H+ + 1,2-dihexadecanoyl-sn-glycerol 3-phosphate  (cytosol)
   Genes: GPOL_RS05180

38. CDPPT160
   CDP-1,2-dihexadecanoylglycerol + Myo-Inositol -> CMP + H+ + Phosphatidyl 1D myo inositol  (cytosol)
   Genes: pgsA

39. Phosphatidylglycerol synthase (n-C16:0), EC 2.7.8.5
   CDP-1,2-dihexadecanoylglycerol + Glycerol 3-phosphate -> CMP + H+ + Phosphatidylglycerophosphate (dihexadecanoyl, n-C16:0)  (cytosol)
   Genes: pgsA or GPOL_RS25550

40. Phosphatidylserine syntase (n-C16:0), EC 2.7.8.8
   CDP-1,2-dihexadecanoylglycerol + L-Serine -> CMP + H+ + Phosphatidylserine (dihexadecanoyl, n-C16:0)  (cytosol)
   Genes: GPOL_RS04265

41. Phosphatidylserine decarboxylase (n-C16:0), EC 4.1.1.65
   H+ + Phosphatidylserine (dihexadecanoyl, n-C16:0) -> CO2 + Phosphatidylethanolamine (dihexadecanoyl, n-C16:0)  (cytosol)
   Genes: GPOL_RS04270

42. Glycerol-3-phosphate acyltransferase (C16:1), EC 2.3.1.15
   Glycerol 3-phosphate + Cis-hexadec-9-enoyl-[acyl-carrier protein] (n-C16:1) -> 1-hexadec-9-enoyl-sn-glycerol 3-phosphate + Acyl carrier protein  (cytosol)
   Genes: GPOL_RS25140

43. 1-hexadec-7-enoyl-sn-glycerol 3-phosphate O-acyltransferase (n-C16:1), EC 2.3.1.51
   1-hexadec-9-enoyl-sn-glycerol 3-phosphate + Cis-hexadec-9-enoyl-[acyl-carrier protein] (n-C16:1) -> Acyl carrier protein + 1,2-dihexadec-9-enoyl-sn-glycerol 3-phosphate  (cytosol)
   Genes: GPOL_RS15295

44. CDP-diacylglycerol synthetase (n-C16:1), EC 2.7.7.41
   CTP + H+ + 1,2-dihexadec-9-enoyl-sn-glycerol 3-phosphate -> CDP-1,2-dihexadec-9-enoylglycerol + Diphosphate  (cytosol)
   Genes: GPOL_RS10265

45. CDP-Diacylglycerol pyrophostatase (n-C16:1), EC 3.6.1.26
   CDP-1,2-dihexadec-9-enoylglycerol + H2O -> CMP + 2 H+ + 1,2-dihexadec-9-enoyl-sn-glycerol 3-phosphate  (cytosol)
   Genes: GPOL_RS18395

46. Glycerol-3-phosphate acyltransferase (C18:0), EC 2.3.1.15
   Glycerol 3-phosphate + Octadecanoyl-ACP (n-C18:0ACP) -> 1-octadecanoyl-sn-glycerol 3-phosphate + Acyl carrier protein  (cytosol)
   Genes: GPOL_RS25140

47. 1-octadecanoyl-sn-glycerol 3-phosphate O-acyltransferase (n-C18:0), EC 2.3.1.51
   1-octadecanoyl-sn-glycerol 3-phosphate + Octadecanoyl-ACP (n-C18:0ACP) -> Acyl carrier protein + 1,2-dioctadecanoyl-sn-glycerol 3-phosphate  (cytosol)
   Genes: GPOL_RS15295

48. Glycerol-3-phosphate acyltransferase (C18:1), EC 2.3.1.15
   Glycerol 3-phosphate + Cis-octadec-11-enoyl-[acyl-carrier protein] (n-C18:1) -> 1-octadec-11-enoyl-sn-glycerol 3-phosphate + Acyl carrier protein  (cytosol)
   Genes: GPOL_RS25140

49. 1-octadec-7-enoyl-sn-glycerol 3-phosphate O-acyltransferase (n-C18:1), EC 2.3.1.51
   1-octadec-11-enoyl-sn-glycerol 3-phosphate + Cis-octadec-11-enoyl-[acyl-carrier protein] (n-C18:1) -> Acyl carrier protein + 1,2-dioctadec-11-enoyl-sn-glycerol 3-phosphate  (cytosol)
   Genes: GPOL_RS15295

50. CDP-diacylglycerol synthetase (n-C18:1), EC 2.7.7.41
   CTP + H+ + 1,2-dioctadec-11-enoyl-sn-glycerol 3-phosphate -> CDP-1,2-dioctadec-11-enoylglycerol + Diphosphate  (cytosol)
   Genes: GPOL_RS10265

51. CDP-Diacylglycerol pyrophostatase (n-C18:1), EC 3.6.1.26
   CDP-1,2-dioctadec-11-enoylglycerol + H2O -> CMP + 2 H+ + 1,2-dioctadec-11-enoyl-sn-glycerol 3-phosphate  (cytosol)
   Genes: GPOL_RS18395

52. Glycerol-3-phosphate dehydrogenase (NAD), EC 1.1.1.94
   Glycerol 3-phosphate + NAD+ <-> Dihydroxyacetone phosphate + H+ + NADH  (cytosol)
   Genes: glpD or GPOL_RS04150 or GPOL_RS15000

53. Lysophospholipase L2 (2-acylglycerophosphotidate, n-C14:1), EC 3.1.1.5
   2-tetradec-7-enoyl-sn-glycerol 3-phosphate + H2O -> Glycerol 3-phosphate + 2 H+ + Tetradecenoate (n-C14:1)  (cytosol)

54. Lysophospholipase L2 (2-acylglycerophosphotidate, n-C16:1)
   2-hexadec-9-enoyl-sn-glycerol 3-phosphate + H2O -> Glycerol 3-phosphate + 2 H+ + Hexadecenoate (n-C16:1)  (cytosol)

55. 2-acyl-glycerophospho-ethanolamine acyltransferase (n-C16:1)
   2-Acyl-sn-glycero-3-phosphoethanolamine (n-C16:1) + ATP + Hexadecenoate (n-C16:1) -> AMP + Phosphatidylethanolamine (dihexadec-9enoyl, n-C16:1) + Diphosphate  (cytosol)
   Genes: GPOL_RS15295 or GPOL_RS19085

56. 2-acyl-glycerophospho-glycerol acyltransferase (n-C16:1)
   2-Acyl-sn-glycero-3-phosphoglycerol (n-C16:1) + ATP + Hexadecenoate (n-C16:1) -> AMP + Phosphatidylglycerol (dihexadec-9-enoyl, n-C16:1) + Diphosphate  (cytosol)
   Genes: GPOL_RS15295 or GPOL_RS19085

57. Lysophospholipase L2 (2-acylglycerophosphotidate, n-C18:1)
   2-octadec-11-enoyl-sn-glycerol 3-phosphate + H2O -> Glycerol 3-phosphate + 2 H+ + Octadecenoate (n-C18:1)  (cytosol)

58. Lysophospholipase L2 (2-acylglycerophosphoethanolamine, n-C16:0), EC 3.1.1.5
   2-Acyl-sn-glycero-3-phosphoethanolamine (n-C16:0) + H2O -> Sn-Glycero-3-phosphoethanolamine + H+ + Hexadecanoate (n-C16:0)  (cytosol)
   Genes: GPOL_RS07330

59. Glycerophosphodiester phosphodiesterase (Glycerophosphoethanolamine), EC 3.1.4.46
   Sn-Glycero-3-phosphoethanolamine + H2O -> Ethanolamine + Glycerol 3-phosphate + H+  (cytosol)
   Genes: GPOL_RS01700

60. 2-acyl-glycerophospho-ethanolamine acyltransferase (n-C16:0), EC 2.3.1.40
   2-Acyl-sn-glycero-3-phosphoethanolamine (n-C16:0) + ATP + Hexadecanoate (n-C16:0) -> AMP + Phosphatidylethanolamine (dihexadecanoyl, n-C16:0) + Diphosphate  (cytosol)
   Genes: GPOL_RS15295 or GPOL_RS19085

61. 2-acyl-glycerophospho-glycerol acyltransferase (n-C16:0)
   2-Acyl-sn-glycero-3-phosphoglycerol (n-C16:0) + ATP + Hexadecanoate (n-C16:0) -> AMP + Phosphatidylglycerol (dihexadecanoyl, n-C16:0) + Diphosphate  (cytosol)
   Genes: GPOL_RS15295 or GPOL_RS19085

62. Lysophospholipase L2 (2-acylglycerophosphoethanolamine, n-C18:0), EC 3.1.1.5
   2-Acyl-sn-glycero-3-phosphoethanolamine (n-C18:0) + H2O -> Sn-Glycero-3-phosphoethanolamine + H+ + Octadecanoate (n-C18:0)  (cytosol)
   Genes: GPOL_RS07330

63. 2-acyl-glycerophospho-ethanolamine acyltransferase (n-C18:0), EC 2.3.1.40
   2-Acyl-sn-glycero-3-phosphoethanolamine (n-C18:0) + ATP + Octadecanoate (n-C18:0) -> AMP + Phosphatidylethanolamine (dioctadecanoyl, n-C18:0) + Diphosphate  (cytosol)
   Genes: GPOL_RS15295 or GPOL_RS19085

64. 2-acyl-glycerophospho-glycerol acyltransferase (n-C18:0)
   2-Acyl-sn-glycero-3-phosphoglycerol (n-C18:0) + ATP + Octadecanoate (n-C18:0) -> AMP + Phosphatidylglycerol (dioctadecanoyl, n-C18:0) + Diphosphate  (cytosol)
   Genes: GPOL_RS15295 or GPOL_RS19085

65. Phosphatidate phosphatase (periplasmic, n-C16:0), EC 3.1.3.4
   H2O + 1,2-dihexadecanoyl-sn-glycerol 3-phosphate -> 1,2-Diacyl-sn-glycerol (dihexadecanoyl, n-C16:0) + Phosphate  (periplasm)

66. Phosphatidate phosphatase (periplasmic, n-C18:0)
   H2O + 1,2-dioctadecanoyl-sn-glycerol 3-phosphate -> 1,2-Diacyl-sn-glycerol (dioctadecanoyl, n-C18:0) + Phosphate  (periplasm)

67. Phosphatidylglycerol phosphate phosphatase (periplasm, n-C16:0), EC 3.1.3.27
   H2O + Phosphatidylglycerophosphate (dihexadecanoyl, n-C16:0) -> Phosphatidylglycerol (dihexadecanoyl, n-C16:0) + Phosphate  (periplasm)

68. Phospholipase A1 (phosphatidylglycerol, n-C16:0) (periplasm)
   H2O + Phosphatidylglycerol (dihexadecanoyl, n-C16:0) -> 2-Acyl-sn-glycero-3-phosphoglycerol (n-C16:0) + H+ + Hexadecanoate (n-C16:0)  (periplasm)

69. Phospholipase A2 (phosphatidylglycerol, n-C16:0) (periplasm)
   H2O + Phosphatidylglycerol (dihexadecanoyl, n-C16:0) -> 1-Acyl-sn-glycero-3-phosphoglycerol (n-C16:0) + H+ + Hexadecanoate (n-C16:0)  (periplasm)

70. Lysophospholipase L1 (2-acylglycerophosphoglycerol, n-C16:0) (periplasm)
   1-Acyl-sn-glycero-3-phosphoglycerol (n-C16:0) + H2O -> Glycerophosphoglycerol + H+ + Hexadecanoate (n-C16:0)  (periplasm)

71. Phospholipase A1 (phosphatidate, n-C12:0) (periplasm), EC 3.1.1.32
   H2O + 1,2-didodecanoyl-sn-glycerol 3-phosphate -> 2-dodecanoyl-sn-glycerol 3-phosphate + Dodecanoate (n-C12:0)  (periplasm)

72. Phospholipase A1 (phosphatidate, n-C14:1) (periplasm), EC 3.1.1.32
   H2O + 1,2-ditetradec-7-enoyl-sn-glycerol 3-phosphate -> 2-tetradec-7-enoyl-sn-glycerol 3-phosphate + Tetradecenoate (n-C14:1)  (periplasm)

73. Phospholipase A1 (phosphatidate, n-C16:1) (periplasm)
   H2O + 1,2-dihexadec-9-enoyl-sn-glycerol 3-phosphate -> 2-hexadec-9-enoyl-sn-glycerol 3-phosphate + Hexadecenoate (n-C16:1)  (periplasm)

74. Phospholipase A1 (phosphatidate, n-C18:1) (periplasm)
   H2O + 1,2-dioctadec-11-enoyl-sn-glycerol 3-phosphate -> 2-octadec-11-enoyl-sn-glycerol 3-phosphate + Octadecenoate (n-C18:1)  (periplasm)

75. Phospholipase A1 (phosphatidylethanolamine, n-C12:0) (periplasm)
   H2O + Phosphatidylethanolamine (didodecanoyl, n-C12:0) -> 2-Acyl-sn-glycero-3-phosphoethanolamine (n-C12:0) + Dodecanoate (n-C12:0) + H+  (periplasm)

76. Phospholipase A1 (phosphatidylethanolamine, n-C14:0) (periplasm)
   H2O + Phosphatidylethanolamine (ditetradecanoyl, n-C14:0) -> 2-Acyl-sn-glycero-3-phosphoethanolamine (n-C14:0) + H+ + Tetradecanoate (n-C14:0)  (periplasm)

77. Phospholipase A1 (phosphatidylethanolamine, n-C14:1) (periplasm)
   H2O + Phosphatidylethanolamine (ditetradec-7-enoyl, n-C14:1) -> 2-Acyl-sn-glycero-3-phosphoethanolamine (n-C14:1) + H+ + Tetradecenoate (n-C14:1)  (periplasm)

78. Phospholipase A1 (phosphatidylethanolamine, n-C16:0) (periplasm), EC 3.1.1.32
   H2O + Phosphatidylethanolamine (dihexadecanoyl, n-C16:0) -> 2-Acyl-sn-glycero-3-phosphoethanolamine (n-C16:0) + H+ + Hexadecanoate (n-C16:0)  (periplasm)

79. Phospholipase A1 (phosphatidylethanolamine, n-C16:1) (periplasm)
   H2O + Phosphatidylethanolamine (dihexadec-9enoyl, n-C16:1) -> 2-Acyl-sn-glycero-3-phosphoethanolamine (n-C16:1) + H+ + Hexadecenoate (n-C16:1)  (periplasm)

80. Phospholipase A1 (phosphatidylethanolamine, n-C18:0) (periplasm), EC 3.1.1.32
   H2O + Phosphatidylethanolamine (dioctadecanoyl, n-C18:0) -> 2-Acyl-sn-glycero-3-phosphoethanolamine (n-C18:0) + H+ + Octadecanoate (n-C18:0)  (periplasm)

81. Phospholipase A1 (phosphatidylethanolamine, n-C18:1) (periplasm)
   H2O + Phosphatidylethanolamine (dioctadec-11-enoyl, n-C18:1) -> 2-Acyl-sn-glycero-3-phosphoethanolamine (n-C18:1) + H+ + Octadecenoate (n-C18:1)  (periplasm)

82. Phospholipase A1 (phosphatidylglycerol, n-C12:0) (periplasm)
   H2O + Phosphatidylglycerol (didodecanoyl, n-C12:0) -> 2-Acyl-sn-glycero-3-phosphoglycerol (n-C12:0) + Dodecanoate (n-C12:0) + H+  (periplasm)

83. Phospholipase A1 (phosphatidylglycerol, n-C14:0) (periplasm)
   H2O + Phosphatidylglycerol (ditetradecanoyl, n-C14:0) -> 2-Acyl-sn-glycero-3-phosphoglycerol (n-C14:0) + H+ + Tetradecanoate (n-C14:0)  (periplasm)

84. Phospholipase A1 (phosphatidylglycerol, n-C14:1) (periplasm)
   H2O + Phosphatidylglycerol (ditetradec-7-enoyl, n-C14:1) -> 2-Acyl-sn-glycero-3-phosphoglycerol (n-C14:1) + H+ + Tetradecenoate (n-C14:1)  (periplasm)

85. Phospholipase A1 (phosphatidylglycerol, n-C16:1) (periplasm)
   H2O + Phosphatidylglycerol (dihexadec-9-enoyl, n-C16:1) -> 2-Acyl-sn-glycero-3-phosphoglycerol (n-C16:1) + H+ + Hexadecenoate (n-C16:1)  (periplasm)

86. Phospholipase A1 (phosphatidylglycerol, n-C18:0) (periplasm)
   H2O + Phosphatidylglycerol (dioctadecanoyl, n-C18:0) -> 2-Acyl-sn-glycero-3-phosphoglycerol (n-C18:0) + H+ + Octadecanoate (n-C18:0)  (periplasm)

87. Phospholipase A1 (phosphatidylglycerol, n-C18:1) (periplasm)
   H2O + Phosphatidylglycerol (dioctadec-11-enoyl, n-C18:1) -> 2-Acyl-sn-glycero-3-phosphoglycerol (n-C18:1) + H+ + Octadecenoate (n-C18:1)  (periplasm)

88. Phospholipase A2 (phosphatidate, n-C14:0) (periplasm), EC 3.1.1.4
   H2O + 1,2-ditetradecanoyl-sn-glycerol 3-phosphate -> 1-tetradecanoyl-sn-glycerol 3-phosphate + H+ + Tetradecanoate (n-C14:0)  (periplasm)

89. Lysophospholipase L1 (2-acylglycerophosphotidate, n-C14:0) (periplasm), EC 3.1.1.5
   1-tetradecanoyl-sn-glycerol 3-phosphate + H2O -> Glycerol 3-phosphate + H+ + Tetradecanoate (n-C14:0)  (periplasm)

90. CDP-Diacylglycerol pyrophostatase (C16:0, C19:0)
   H2O + Cdp diacylglycerol (C16:0, C19:0) -> CMP + 2 H+ + 1,2-sn-glycerol 3-phosphate  (cytosol)
   Genes: GPOL_RS18395

91. CDP-diacylglycerol synthetase (C16:0, C19:0)
   CTP + H+ + 1,2-sn-glycerol 3-phosphate -> Diphosphate + Cdp diacylglycerol (C16:0, C19:0)  (cytosol)
   Genes: GPOL_RS10055

92. CDAPPA190
   H2O + Cdp diacylglycerol (C19:0, C19:0) -> CMP + 2 H+ + 1,2-sn-glycerol 3-phosphate  (cytosol)
   Genes: GPOL_RS18395

93. DASYN190190
   CTP + H+ + 1,2-sn-glycerol 3-phosphate -> Diphosphate + Cdp diacylglycerol (C19:0, C19:0)  (cytosol)
   Genes: GPOL_RS10055

Genes: GPOL_RS15295, GPOL_RS19085, GPOL_RS14045, GPOL_RS14615, GPOL_RS09890, GPOL_RS18395, pgsA, GPOL_RS05180, GPOL_RS10265, GPOL_RS10055, GPOL_RS14620, GPOL_RS25140, glpD, GPOL_RS04150, GPOL_RS15000, GPOL_RS01700, GPOL_RS07330, WP_014359392.1, GPOL_RS25550, GPOL_RS04270, GPOL_RS04265